Pentose phosphate pathway in Mesoflavibacter zeaxanthinifaciens S86
Subsystem of EMBL GEMs Mesoflavibacter zeaxanthinifaciens S86, a genome-scale metabolic model of Mesoflavibacter zeaxanthinifaciens S86. It holds 12 reactions and 12 genes.
The model file names no subsystems; reactions are grouped by the subsystem or pathway that their identifiers have in BiGG, VMH, KEGG or MetaCyc, so a group may be only a fragment of its pathway.

1. 2-dehydro-3-deoxy-phosphogluconate aldolase (EDA), EC 4.1.2.55
   2-Dehydro-3-deoxy-D-gluconate 6-phosphate → Glyceraldehyde 3-phosphate + Pyruvate  (cytosol)
   Genes: WP_029511614.1

2. Transaldolase (TALA), EC 2.2.1.2
   Glyceraldehyde 3-phosphate + Sedoheptulose 7-phosphate ⇌ D-Erythrose 4-phosphate + D-Fructose 6-phosphate  (cytosol)
   Genes: WP_010519072.1

3. Sedoheptulose 1,7-bisphosphate D-glyceraldehyde-3-phosphate-lyase (FBA3), EC 4.1.2.13
   Sedoheptulose 1,7-bisphosphate ⇌ Dihydroxyacetone phosphate + D-Erythrose 4-phosphate  (cytosol)
   Genes: WP_010519169.1

4. Transketolase (TKT2), EC 2.2.1.1
   D-Erythrose 4-phosphate + D-Xylulose 5-phosphate ⇌ D-Fructose 6-phosphate + Glyceraldehyde 3-phosphate  (cytosol)
   Genes: WP_010520015.1 and WP_010520016.1

5. Transketolase (TKT1), EC 2.2.1.1
   Alpha-D-Ribose 5-phosphate + D-Xylulose 5-phosphate ⇌ Glyceraldehyde 3-phosphate + Sedoheptulose 7-phosphate  (cytosol)
   Genes: WP_010520015.1 and WP_010520016.1

6. Phosphofructokinase (s7p) (PFK_3), EC 2.7.1.11
   ATP + Sedoheptulose 7-phosphate → ADP + H+ + Sedoheptulose 1,7-bisphosphate  (cytosol)
   Genes: WP_010517390.1

7. Beta-D-Glucose-6-phosphate NADP+ 1-oxoreductase (G6PBDH), EC 1.1.1.49
   NADP+ + Beta D glucose 6 phosphate → 6-phospho-D-glucono-1,5-lactone + H+ + NADPH  (cytosol)
   Genes: WP_010518954.1

8. Glucose 6-phosphate dehydrogenase (G6PDH2r), EC 1.1.1.49
   D-Glucose 6-phosphate + NADP+ ⇌ 6-phospho-D-glucono-1,5-lactone + H+ + NADPH  (cytosol)
   Genes: WP_010518954.1

9. 6-phosphogluconolactonase (PGL), EC 3.1.1.31
   6-phospho-D-glucono-1,5-lactone + H2O → 6-Phospho-D-gluconate + H+  (cytosol)
   Genes: WP_010517949.1 or WP_010518817.1

10. Phosphogluconate dehydrogenase (GND), EC 1.1.1.44
   6-Phospho-D-gluconate + NADP+ → CO2 + NADPH + D-Ribulose 5-phosphate  (cytosol)
   Genes: WP_010518953.1

11. Ribulose 5-phosphate 3-epimerase (RPE), EC 5.1.3.1
   D-Ribulose 5-phosphate ⇌ D-Xylulose 5-phosphate  (cytosol)
   Genes: WP_010519161.1

12. Ribose-5-phosphate isomerase (RPI), EC 5.3.1.6
   Alpha-D-Ribose 5-phosphate ⇌ D-Ribulose 5-phosphate  (cytosol)
   Genes: WP_010519506.1